Pathway: Pyrimidine metabolism - Planococcus sp. Y42
KEGG pathway pmar00240
Organism: Planococcus sp. Y42 (Prokaryotes > Bacteria > Bacilli > Planococcus)
Projected from a reference pathway through KEGG orthologs, so not all of it need apply to this organism.
Class: Metabolism > Nucleotide metabolism

Pyrimidine ribonucleotide biosynthesis, UMP => UDP/UTP,CDP/CTP (module M00052, complete in this genome)
1) UMP <=> UDP. ATP + UMP <=> ADP + UDP (R00158, EC 2.7.4.22). Catalysed by uridylate kinase: B0X71_11970.
2) UDP <=> UTP. ATP + UDP <=> ADP + UTP (R00156, EC 2.7.4.6). Catalysed by nucleoside-diphosphate kinase: B0X71_11445.
3) UTP => CTP. ATP + UTP + Ammonia <=> ADP + Orthophosphate + CTP (R00571, EC 6.3.4.2). Catalysed by CTP synthase: B0X71_15125. Alternatively: ATP + UTP + L-Glutamine + H2O <=> ADP + Orthophosphate + CTP + L-Glutamate (R00573, EC 6.3.4.2). Catalysed by CTP synthase: B0X71_15125.
4) CTP <=> CDP. ATP + CDP <=> ADP + CTP (R00570, EC 2.7.4.6). Catalysed by nucleoside-diphosphate kinase: B0X71_11445.

Deoxyribonucleotide biosynthesis, ADP/GDP/CDP/UDP => dATP/dGTP/dCTP/dUTP (module M00053, complete in this genome)
1) ADP => dADP. dADP + Thioredoxin disulfide + H2O <=> Thioredoxin + ADP (R02017, EC 1.17.4.1). Catalysed by ribonucleoside-diphosphate reductase alpha chain: B0X71_07865, B0X71_16555; ribonucleoside-diphosphate reductase beta chain: B0X71_16550.
2) dADP => dATP. ATP + dADP <=> ADP + dATP (R01137, EC 2.7.4.6). Catalysed by nucleoside-diphosphate kinase: B0X71_11445.
3) New starting compound: GDP => dGDP. dGDP + Thioredoxin disulfide + H2O <=> GDP + Thioredoxin (R02019, EC 1.17.4.1). Catalysed by ribonucleoside-diphosphate reductase alpha chain: B0X71_07865, B0X71_16555; ribonucleoside-diphosphate reductase beta chain: B0X71_16550.
4) dGDP => dGTP. ATP + dGDP <=> ADP + dGTP (R01857, EC 2.7.4.6). Catalysed by nucleoside-diphosphate kinase: B0X71_11445.
5) New starting compound: CDP => dCDP. dCDP + Thioredoxin disulfide + H2O <=> Thioredoxin + CDP (R02024, EC 1.17.4.1). Catalysed by ribonucleoside-diphosphate reductase alpha chain: B0X71_07865, B0X71_16555; ribonucleoside-diphosphate reductase beta chain: B0X71_16550.
6) dCDP <=> dCTP. ATP + dCDP <=> ADP + dCTP (R02326, EC 2.7.4.6). Catalysed by nucleoside-diphosphate kinase: B0X71_11445.
7) New starting compound: UDP => dUDP. dUDP + Thioredoxin disulfide + H2O <=> Thioredoxin + UDP (R02018, EC 1.17.4.1). Catalysed by ribonucleoside-diphosphate reductase alpha chain: B0X71_07865, B0X71_16555; ribonucleoside-diphosphate reductase beta chain: B0X71_16550.
8) dUDP <=> dUTP. ATP + dUDP <=> ADP + dUTP (R02331, EC 2.7.4.6). Catalysed by nucleoside-diphosphate kinase: B0X71_11445.

De novo pyrimidine biosynthesis, glutamine (+ PRPP) => UMP (module M00051, partly present)
1) L-Glutamine => Carbamoyl phosphate. 2 ATP + L-Glutamine + HCO3- + H2O <=> 2 ADP + Orthophosphate + L-Glutamate + Carbamoyl phosphate (R00575, EC 6.3.5.5). Catalysed by carbamoyl-phosphate synthase large subunit: B0X71_12260, B0X71_11005, B0X71_17300; carbamoyl-phosphate synthase small subunit: B0X71_12265, B0X71_17305.
2) Carbamoyl phosphate => N-Carbamoyl-L-aspartate. Carbamoyl phosphate + L-Aspartate <=> Orthophosphate + N-Carbamoyl-L-aspartate (R01397, EC 2.1.3.2). Catalysed by aspartate carbamoyltransferase catalytic subunit: B0X71_12275.
3) N-Carbamoyl-L-aspartate <=> (S)-Dihydroorotate. (S)-Dihydroorotate + H2O <=> N-Carbamoyl-L-aspartate (R01993, EC 3.5.2.3). Catalysed by dihydroorotase: B0X71_12270.
4) (S)-Dihydroorotate <=> Orotate. (S)-Dihydroorotate + NAD+ <=> Orotate + H+ + NADH (R01869, EC 1.3.1.14). Catalysed by dihydroorotate dehydrogenase electron transfer subunit: B0X71_12255; dihydroorotate dehydrogenase (NAD+) catalytic subunit: B0X71_12250.
5) Orotate + 5-Phospho-alpha-D-ribose 1-diphosphate <=> Orotidine 5'-phosphate. Orotidine 5'-phosphate + Diphosphate <=> Orotate + 5-Phospho-alpha-D-ribose 1-diphosphate (R01870, EC 2.4.2.10). Catalysed by orotate phosphoribosyltransferase: B0X71_12240.
6) Orotidine 5'-phosphate => UMP. Orotidine 5'-phosphate <=> UMP + CO2 (R00965, EC 4.1.1.23). Catalysed by orotidine-5'-phosphate decarboxylase: B0X71_12245.

Pyrimidine deoxyribonucleotide biosynthesis, UDP => dTTP (module M00938, partly present)
1) UDP => dUDP. Reaction R02018 (B0X71_07865, B0X71_16555, B0X71_16550), as in step 7 of module M00053.
2) dUDP <=> dUTP. Reaction R02331 (B0X71_11445), as in step 8 of module M00053.
3) dUTP => dUMP. Reaction R02100. No gene is listed for this step.
4) dUMP => dTMP. dUMP + 5,10-Methylenetetrahydrofolate <=> Dihydrofolate + dTMP (R02101, EC 2.1.1.45). Catalysed by thymidylate synthase: B0X71_10860.
5) dTMP => dTDP. ATP + dTMP <=> ADP + dTDP (R02094, EC 2.7.4.9). Catalysed by dTMP kinase: B0X71_00140.
6) dTDP <=> dTTP. ATP + dTDP <=> ADP + dTTP (R02093, EC 2.7.4.6). Catalysed by nucleoside-diphosphate kinase: B0X71_11445.

Further reactions
- Uracil => UMP. UMP + Diphosphate <=> Uracil + 5-Phospho-alpha-D-ribose 1-diphosphate (R00966, EC 2.4.2.9). Catalysed by uracil phosphoribosyltransferase: B0X71_15025; pyrimidine operon attenuation protein / uracil phosphoribosyltransferase: B0X71_12285.
- UMP => Uridine. UMP + H2O <=> Uridine + Orthophosphate (R00963, EC 3.1.3.5). Catalysed by 5'-nucleotidase: B0X71_14360, B0X71_06000.
- Uridine => UMP. ATP + Uridine <=> ADP + UMP (R00964, EC 2.7.1.48). Catalysed by uridine kinase: B0X71_07435, B0X71_15250, B0X71_09860.
- Uracil <=> Pseudouridine 5'-phosphate. Uracil + D-Ribose 5-phosphate <=> Pseudouridine 5'-phosphate + H2O (R01055, EC 4.2.1.70). Catalysed by pseudouridylate synthase: B0X71_16915.
- Uridine => UMP. UTP + Uridine <=> UDP + UMP (R00967). Catalysed by uridine kinase: B0X71_07435, B0X71_15250, B0X71_09860.
- Uridine => UMP. GTP + Uridine <=> GDP + UMP (R00968, EC 2.7.1.48). Catalysed by uridine kinase: B0X71_07435, B0X71_15250, B0X71_09860.
- Uridine => UMP. ITP + Uridine <=> IDP + UMP (R00970). Catalysed by uridine kinase: B0X71_07435, B0X71_15250, B0X71_09860.
- Uridine <=> Uracil. Uridine + Orthophosphate <=> Uracil + alpha-D-Ribose 1-phosphate (R01876, EC 2.4.2.2). Catalysed by pyrimidine-nucleoside phosphorylase: deoA (B0X71_11625).
- Uridine => UMP. dGTP + Uridine <=> dGDP + UMP (R01880). Catalysed by uridine kinase: B0X71_07435, B0X71_15250, B0X71_09860.
- Uridine => UMP. dTTP + Uridine <=> dTDP + UMP (R02097). Catalysed by uridine kinase: B0X71_07435, B0X71_15250, B0X71_09860.
- Uridine => UMP. dCTP + Uridine <=> dCDP + UMP (R02327). Catalysed by uridine kinase: B0X71_07435, B0X71_15250, B0X71_09860.
- Uridine => UMP. dUTP + Uridine <=> dUDP + UMP (R02332). Catalysed by uridine kinase: B0X71_07435, B0X71_15250, B0X71_09860.
- dUMP => dUDP. ATP + dUMP <=> ADP + dUDP (R02098, EC 2.7.4.9). Catalysed by dTMP kinase: B0X71_00140.
- dUMP => Deoxyuridine. dUMP + H2O <=> Deoxyuridine + Orthophosphate (R02102, EC 3.1.3.5). Catalysed by 5'-nucleotidase: B0X71_14360, B0X71_06000.
- Deoxyuridine => dUMP. ATP + Deoxyuridine <=> ADP + dUMP (R02099, EC 2.7.1.21). Catalysed by thymidine kinase: B0X71_15070.
- Deoxyuridine <=> Uracil. Deoxyuridine + Orthophosphate <=> Uracil + 2-Deoxy-D-ribose 1-phosphate (R02484, EC 2.4.2.2). Catalysed by pyrimidine-nucleoside phosphorylase: deoA.
- dTMP => Thymidine. dTMP + H2O <=> Thymidine + Orthophosphate (R01569, EC 3.1.3.5). Catalysed by 5'-nucleotidase: B0X71_14360, B0X71_06000.
- Thymidine => dTMP. ATP + Thymidine <=> ADP + dTMP (R01567, EC 2.7.1.21). Catalysed by thymidine kinase: B0X71_15070.
- Thymidine <=> Thymine + 2-Deoxy-D-ribose 1-phosphate. Thymidine + Orthophosphate <=> Thymine + 2-Deoxy-D-ribose 1-phosphate (R01570, EC 2.4.2.2). Catalysed by pyrimidine-nucleoside phosphorylase: deoA.
- dTTP => dTMP. dTTP + H2O <=> dTMP + Diphosphate (R11323, EC 3.6.1.-). Catalysed by nucleoside triphosphate pyrophosphatase: B0X71_07200.
- UTP => UMP. UTP + H2O <=> UMP + Diphosphate (R00662, EC 3.6.1.-). Catalysed by nucleoside triphosphate pyrophosphatase: B0X71_07200.
- CTP => CMP. CTP + H2O <=> CMP + Diphosphate (R00515, EC 3.6.1.-). Catalysed by nucleoside triphosphate pyrophosphatase: B0X71_07200.
- Cytosine <=> Cytidine. Cytidine + Orthophosphate <=> Cytosine + alpha-D-Ribose 1-phosphate (R02296, EC 2.4.2.2). Catalysed by pyrimidine-nucleoside phosphorylase: deoA.
- Cytidine => CMP. ATP + Cytidine <=> ADP + CMP (R00513, EC 2.7.1.48). Catalysed by uridine kinase: B0X71_07435, B0X71_15250, B0X71_09860.
- CMP => Cytidine. CMP + H2O <=> Cytidine + Orthophosphate (R00511, EC 3.1.3.5). Catalysed by 5'-nucleotidase: B0X71_14360, B0X71_06000.
- Cytidine => CMP. UTP + Cytidine <=> UDP + CMP (R00516). Catalysed by uridine kinase: B0X71_07435, B0X71_15250, B0X71_09860.
- CMP <=> CDP. ATP + CMP <=> ADP + CDP (R00512, EC 2.7.4.25). Catalysed by CMP/dCMP kinase: B0X71_11510.
- dCMP => dUMP. dCMP + H2O <=> dUMP + Ammonia (R01663, EC 3.5.4.12). Catalysed by dCMP deaminase: B0X71_07505.
- dCMP => Deoxycytidine. dCMP + H2O <=> Deoxycytidine + Orthophosphate (R01664, EC 3.1.3.5). Catalysed by 5'-nucleotidase: B0X71_14360, B0X71_06000.
- Deoxycytidine => dCMP. ATP + Deoxycytidine <=> ADP + dCMP (R01666, EC 2.7.1.74). Catalysed by deoxyadenosine/deoxycytidine kinase: B0X71_00100.
- dCMP <=> dCDP. ATP + dCMP <=> ADP + dCDP (R01665, EC 2.7.4.25). Catalysed by CMP/dCMP kinase: B0X71_11510.
- 2'-Deoxy-5-hydroxymethylcytidine-5'-diphosphate => 2'-Deoxy-5-hydroxymethylcytidine-5'-triphosphate. 2'-Deoxy-5-hydroxymethylcytidine-5'-diphosphate + ATP <=> 2'-Deoxy-5-hydroxymethylcytidine-5'-triphosphate + ADP (R00139, EC 2.7.4.6). Catalysed by nucleoside-diphosphate kinase: B0X71_11445.
- Deoxycytidine => Deoxyuridine. Deoxycytidine + H2O <=> Deoxyuridine + Ammonia (R02485, EC 3.5.4.5). Catalysed by cytidine deaminase: B0X71_07620, B0X71_05560.
- Cytidine => CMP. GTP + Cytidine <=> GDP + CMP (R00517, EC 2.7.1.48). Catalysed by uridine kinase: B0X71_07435, B0X71_15250, B0X71_09860.
- Cytidine => CMP. dATP + Cytidine <=> dADP + CMP (R01548). Catalysed by uridine kinase: B0X71_07435, B0X71_15250, B0X71_09860.
- Cytidine => Uridine. Cytidine + H2O <=> Uridine + Ammonia (R01878, EC 3.5.4.5). Catalysed by cytidine deaminase: B0X71_07620, B0X71_05560.
- Cytidine => CMP. dGTP + Cytidine <=> dGDP + CMP (R02091). Catalysed by uridine kinase: B0X71_07435, B0X71_15250, B0X71_09860.
- Cytidine => CMP. dCTP + Cytidine <=> dCDP + CMP (R02371). Catalysed by uridine kinase: B0X71_07435, B0X71_15250, B0X71_09860.
- Cytidine => CMP. dUTP + Cytidine <=> dUDP + CMP (R02372). Catalysed by uridine kinase: B0X71_07435, B0X71_15250, B0X71_09860.
- 2',3'-Cyclic UMP => 3'-UMP. 2',3'-Cyclic UMP + H2O <=> 3'-UMP (R03538, EC 3.1.4.16). Catalysed by 2',3'-cyclic-nucleotide 2'-phosphodiesterase / 3'-nucleotidase: B0X71_14810; 2',3'-cyclic-nucleotide 2'-phosphodiesterase: B0X71_11790.
- 3'-UMP => Uridine. 3'-UMP + H2O <=> Uridine + Orthophosphate (R01877, EC 3.1.3.6). Catalysed by 2',3'-cyclic-nucleotide 2'-phosphodiesterase / 3'-nucleotidase: B0X71_14810.
- 2',3'-Cyclic CMP => 3'-CMP. 2',3'-Cyclic CMP + H2O <=> 3'-CMP (R03929, EC 3.1.4.16). Catalysed by 2',3'-cyclic-nucleotide 2'-phosphodiesterase / 3'-nucleotidase: B0X71_14810; 2',3'-cyclic-nucleotide 2'-phosphodiesterase: B0X71_11790.
- 3'-CMP => Cytidine. 3'-CMP + H2O <=> Cytidine + Orthophosphate (R02370, EC 3.1.3.6). Catalysed by 2',3'-cyclic-nucleotide 2'-phosphodiesterase / 3'-nucleotidase: B0X71_14810.

Modules complete in this genome
- Pyrimidine ribonucleotide biosynthesis, UMP => UDP/UTP,CDP/CTP (M00052)
- Deoxyribonucleotide biosynthesis, ADP/GDP/CDP/UDP => dATP/dGTP/dCTP/dUTP (M00053)
